Organism: Thermopolyspora flexuosa. Proteins placed by automatic annotation (unreviewed entries).

Member: phosphoenolpyruvate carboxykinase (GTP) (EC 4.1.1.32). Genes: pckG (FHX40_0322, A0A543ISW6)
  oxaloacetate + GTP = phosphoenolpyruvate + GDP + CO2 [RHEA:10388]
Member: fructose-bisphosphatase (EC 3.1.3.11). Genes: FHX40_0337 (A0A543ISX5)
  beta-D-fructose 1,6-bisphosphate + H2O = beta-D-fructose 6-phosphate + phosphate [RHEA:11064]
Member: triose-phosphate isomerase (EC 5.3.1.1). Genes: tpiA (FHX40_1998, A0A543IXJ1)
  D-glyceraldehyde 3-phosphate = dihydroxyacetone phosphate [RHEA:18585]

Pathway: gluconeogenesis (carbohydrate biosynthesis) in Thermopolyspora flexuosa.
